Organism: Methylibium sp. Pch-M
Category: Metabolite Pathway / Metabolic
Propagated by homology from SMP0000926

## Genes in the diagram
prs, glyS, gmk

## Compounds and other labels in the diagram
Adenosine diphosphate; Adenosine monophosphate; Adenosine triphosphate; D-Ribose 5-phosphate; Hydrogen Ion; Phosphoribosyl pyrophosphate; Ribose 1,5-bisphosphate; Ribose 1-phosphate

## Summary
The biosynthesis of phosphoribosyl pyrophosphate begins as a product of the pentose phosphate and D-ribose 5-phosphate interaction. When catalyzed with a phosphopentomutase, the product is a ribose 1-phosphate. Ribose 1-phosphate can interact spontaneously with ATP resulting in a release of hydrogen ion, ADP and a ribose 1,5-biphosphate. Ribose 1,5-biphosphate is then phosphorylated through a ribose 1,5-bisphosphokinase resulting in the release of ADP and phosphoribosyl pyrophosphate. Phosphoribosyl pyrophosphate will then participate in the purine nucleotides de novo biosynthesis pathway. Alternatively pentose phosphate and D-ribose 5-phosphate's interaction can be phosphorylated through an ATP driven ribose-phosphate diphosphokinase resulting in a release of a hydrogen ion, an AMP and a phosphoribosyl pyrophosphate which will again participate in the purine nucleotides de novo biosynthesis pathway.

Pathway: PRPP Biosynthesis (SMP0441192, PW457334)